Carbohydrate-active enzymes of one genome, by CAZy family (locus or protein name [GenBank protein]).
Glycoside Hydrolases (GH) in 20 proteins; GlycosylTransferases (GT) in 26 proteins; Carbohydrate Esterases (CE) in 1 proteins; Carbohydrate-Binding Modules (CBM) in 5 proteins

GH2
  PFREUDJS001_002190 (LacZ) [CUW21411.1]
  PFREUDJS001_001782 [CUW19483.1]
GH3
  PFREUDJS001_000174 (BglX) [CUW06218.1]
  PFREUDJS001_000290 (NagZ) [CUW07176.1]
  PFREUDJS001_002352 (NagZ) [CUW21858.1]
GH13
  PFREUDJS001_001030 (TreS) [CUW13334.1]
  PFREUDJS001_002259 (fragment) [CUW21605.1]
  PFREUDJS001_001031 (GlgE) [CUW13342.1]
  PFREUDJS001_002248 (MalZ) [CUW21574.1]
GH36
  PFREUDJS001_000490 [CUW08889.1]
GH73
  PFREUDJS001_000386 [CUW07964.1]
GH77
  PFREUDJS001_000643 (MalQ) [CUW10056.1]
  PFREUDJS001_000555 (MalQ) [CUW09413.1]
GH95
  PFREUDJS001_001636 (AfcA) [CUW18324.1]
GH184
  PFREUDJS001_001545 [CUW17575.1]
GHnc
  PFREUDJS001_001919 [CUW20549.1]
GHnc+CBM50
  PFREUDJS001_000039 [CUW05031.1]
GT2
  PFREUDJS001_001761 [CUW19324.1]
  PFREUDJS001_000977 (fragment) [CUW12880.1]
  PFREUDJS001_000376 [CUW07884.1]
  PFREUDJS001_000393 [CUW08025.1]
  PFREUDJS001_000388 (Glft2) [CUW07980.1]
  PFREUDJS001_000391 [CUW08012.1]
  PFREUDJS001_000632 [CUW09979.1]
  PFREUDJS001_001061 [CUW13590.1]
  PFREUDJS001_000374 [CUW07864.1]
  PFREUDJS001_000392 [CUW08019.1]
GT2+GT2
  PFREUDJS001_000377 [CUW07891.1]
  PFREUDJS001_000378 (RgpB) [CUW07898.1]
GT4
  PFREUDJS001_000004 [CUW04794.1]
  PFREUDJS001_001538 (GlgA) [CUW17504.1]
  PFREUDJS001_001899 (MgtA) [CUW20407.1]
  PFREUDJS001_000471 (MshA) [CUW08700.1]
  PFREUDJS001_001920 (PimC) [CUW20555.1]
  PFREUDJS001_001192 (PimA) [CUW14699.1]
GT20
  PFREUDJS001_001170 (OtsA) [CUW14521.1]
GT28
  PFREUDJS001_001472 (MurG) [CUW16976.1]
GT35
  PFREUDJS001_001032 (GlgP) [CUW13350.1]
GT39
  PFREUDJS001_001637 [CUW18330.1]
GT51
  PFREUDJS001_001763 [CUW19343.1]
  PFREUDJS001_002255 [CUW21594.1]
GT119
  PFREUDJS001_001473 [CUW16984.1]
  PFREUDJS001_001787 [CUW19524.1]
CE14
  PFREUDJS001_001590 (McA) [CUW17966.1]
CBM48+GH13
  PFREUDJS001_000444 [CUW08472.1]
  PFREUDJS001_001035 [CUW13380.1]
  PFREUDJS001_001028 (GlgB) [CUW13316.1]
CBM50
  PFREUDJS001_000502 [CUW08992.1]

Name of this entry: Propionibacterium freudenreichii subsp. shermanii.